Organism: Sus scrofa

Inferred computationally, by protein orthology, from the curated human pathway; names of forms and residue numbers follow that pathway's proteins.

Steps in order:

Step 1. C2orf47:AFG3L2 binds the transit peptide of SMDT1
Inputs: C2orf47:AFG3L2:SPG7:PHB:PHB2 + SMDT1(1-107)
Outputs: proSMDT1:C2orf47:AFG3L2:SPG7:PHB:PHB2
Compartment: mitochondrial inner membrane
Where:
  C2orf47:AFG3L2:SPG7:PHB:PHB2 = complex of AFG3L2:Zn2+, PHB:PHB2 ring, MAIP1, SPG7
  AFG3L2:Zn2+ = complex of AFG3L2, Zn2+
  PHB:PHB2 ring = complex of 14 PHB:PHB2
  PHB:PHB2 = complex of PHB1(2-272), PHB2
  proSMDT1:C2orf47:AFG3L2:SPG7:PHB:PHB2 = complex of C2orf47:AFG3L2:SPG7:PHB:PHB2, SMDT1(1-107)
References, PMID: 27642048
Next: step 2

Step 2. PMPCA:PMPCB cleaves the transit peptide of proSMDT1 (proEMRE)
Inputs: proSMDT1:C2orf47:AFG3L2:SPG7:PHB:PHB2 [mitochondrial inner membrane]
Outputs: SMDT1(1-52) [mitochondrial matrix] + C2orf47:AFG3L2:SPG7:PHB:PHB2 [mitochondrial inner membrane] + SMDT1(53-107) [mitochondrial inner membrane]
Catalyst: Mitochondrial processing peptidase [mitochondrial matrix], metalloendopeptidase activity (active unit: PMPCB) (EC 3.4.24.-)
Where:
  Mitochondrial processing peptidase = complex of PMPCA, PMPCB:Zn2+
  PMPCB:Zn2+ = complex of PMPCB, Zn2+
References, PMID: 27642048
Next: step 3, step 4
Leads on, in another pathway, to: MCU translocates calcium from the mitochondrial intermembrane space to the mitochondrial matrix

Step 3. SMDT1 assists in assembling MCU, MCUB, MICU1, MICU2 (or MICU3) yielding the MCU complex
Inputs: MCUB + MICU1 + MCU + MICU2,3 + SMDT1(53-107)
Outputs: MCU complex
Compartment: mitochondrial inner membrane
Where:
  MICU2,3 = any of MICU2, MICU3
  MCU complex = complex of MCUB, MICU1, MCU, MICU2,3, SMDT1(53-107)
References, PMID: 27642048

Step 4. AFG3L2 (m-AAA protease) degrades SMDT1 that is not assembled in MCU
Failed reaction: it does not take place, and no products form. Normal inputs: SMDT1(53-107)
Compartment: mitochondrial inner membrane
Defective catalyst: C2orf47:AFG3L2:SPG7:PHB:PHB2, lacking its normal metalloendopeptidase activity (active unit: AFG3L2:Zn2+) (EC 3.4.24.-)
References, PMID: 27642048

Genes (13): AFG3L2, MAIP1, MCU, MCUB, MICU1, MICU2, MICU3, PHB1, PHB2, PMPCA, PMPCB, SMDT1, SPG7

Pathway: Processing of SMDT1
Reactome R-SSC-8949664

Part of: Mitochondrial calcium ion transport

References, PMID: 27642048